Hexose metabolism in Coprobacter fastidiosus NSB1 = JCM 33896

Class: Carbohydrate metabolism. Proteins placed by automatic annotation (unreviewed entries).

Member: aldose 1-epimerase (EC 5.1.3.3). Genes: BC742_1038 (A0A495WDQ7), BC742_0826 (A0A495WDY7)
  alpha-D-glucose = beta-D-glucose [RHEA:10264]
